Organism: Aquilegia oxysepala
Source: MapMan bin assignment (PLAZA 5.0)

Genes assigned to this bin (1):
- Aqoxy5G00746

MapMan bin: Protein homeostasis > ubiquitin-proteasome system > 26S proteasome > 19S regulatory particle > ATPase components > regulatory component RPT5
Identifier: 19.2.5.2.1.5
Parent bin: Protein homeostasis > ubiquitin-proteasome system > 26S proteasome > 19S regulatory particle > ATPase components
